MapMan bin: Protein modification > lipidation > glycophosphatidylinositol (GPI) anchor addition > GPI pre-assembly > mannosyltransferase-II (PIG-V)
Species: Helianthus annuus
Database: MapMan bin assignment (PLAZA 5.0)
Identifier: 18.3.4.1.4
Parent bin: Protein modification > lipidation > glycophosphatidylinositol (GPI) anchor addition > GPI pre-assembly

Genes assigned to this bin (1):
- HanXRQChr07g0196751
